Pathway: Citrate cycle (TCA cycle) - Poecilia formosa (Amazon molly)
KEGG pathway pfor00020
Organism: Poecilia formosa (Amazon molly) (Eukaryotes > Animals > Fishes > other Teleostei)
The steps and any description are KEGG's general ones. This genome's genes are matched to them by orthology.
Class: Metabolism > Carbohydrate metabolism

The citrate cycle (TCA cycle, Krebs cycle) is an important aerobic pathway for the final steps of the oxidation of carbohydrates and fatty acids. The cycle starts with acetyl-CoA, the activated form of acetate, derived from glycolysis and pyruvate oxidation for carbohydrates and from beta oxidation of fatty acids. The two-carbon acetyl group in acetyl-CoA is transferred to the four-carbon compound of oxaloacetate to form the six-carbon compound of citrate. In a series of reactions two carbons in citrate are oxidized to CO2 and the reaction pathway supplies NADH for use in the oxidative phosphorylation and other metabolic processes. The pathway also supplies important precursor metabolites including 2-oxoglutarate. At the end of the cycle the remaining four-carbon part is transformed back to oxaloacetate. According to the genome sequence data, many organisms seem to lack genes for the full cycle, but contain genes for specific segments.

Citrate cycle (TCA cycle, Krebs cycle) (module M00009, complete in this genome)
(1) Acetyl-CoA + Oxaloacetate <=> Citrate. Citrate + CoA <=> Acetyl-CoA + H2O + Oxaloacetate (R00351, EC 2.3.3.1). Catalysed by citrate synthase: cs (103139138).
(2) Citrate <=> Isocitrate. Citrate <=> cis-Aconitate + H2O (R01325, EC 4.2.1.3). Catalysed by aconitate hydratase: aco1 (103132151), aco2 (103153419), aco2 (103143296). Then: Isocitrate <=> cis-Aconitate + H2O (R01900, EC 4.2.1.3). Catalysed by aconitate hydratase: aco1, aco2. Alternatively: Citrate <=> Isocitrate (R01324, EC 4.2.1.3). Catalysed by aconitate hydratase: aco1, aco2.
(3) Isocitrate => 2-Oxoglutarate. Isocitrate + NADP+ <=> Oxalosuccinate + NADPH + H+ (R01899, EC 1.1.1.42). Catalysed by isocitrate dehydrogenase: idh2 (103147849), 103135997, idh1 (103156578). Then: Oxalosuccinate <=> 2-Oxoglutarate + CO2 (R00268, EC 1.1.1.42). Catalysed by isocitrate dehydrogenase: idh2, 103135997, idh1. Alternatively: Isocitrate + NADP+ <=> 2-Oxoglutarate + CO2 + NADPH + H+ (R00267, EC 1.1.1.42). Catalysed by isocitrate dehydrogenase: idh2, 103135997, idh1. Alternatively: Isocitrate + NAD+ <=> 2-Oxoglutarate + CO2 + NADH + H+ (R00709, EC 1.1.1.41). Catalysed by isocitrate dehydrogenase (NAD+): idh3b (103139599), idh3g (103141159), idh3a (103141234), 103129407.
(4) 2-Oxoglutarate + Enzyme N6-(lipoyl)lysine => [Dihydrolipoyllysine-residue succinyltransferase] S-succinyldihydrolipoyllysine. 2-Oxoglutarate + Thiamin diphosphate <=> 3-Carboxy-1-hydroxypropyl-ThPP + CO2 (R00621, EC 1.2.4.2). Catalysed by 2-oxoglutarate dehydrogenase E1 component: ogdha (103129637), ogdhb (103151744). Then: 3-Carboxy-1-hydroxypropyl-ThPP + Enzyme N6-(lipoyl)lysine <=> [Dihydrolipoyllysine-residue succinyltransferase] S-succinyldihydrolipoyllysine + Thiamin diphosphate (R03316, EC 1.2.4.2). Catalysed by 2-oxoglutarate dehydrogenase E1 component: ogdha, ogdhb. Alternatively: 2-Oxoglutarate + Enzyme N6-(lipoyl)lysine <=> [Dihydrolipoyllysine-residue succinyltransferase] S-succinyldihydrolipoyllysine + CO2 (R01700, EC 1.2.4.2). Catalysed by 2-oxoglutarate dehydrogenase E1 component: ogdha, ogdhb.
(5) [Dihydrolipoyllysine-residue succinyltransferase] S-succinyldihydrolipoyllysine <=> Succinyl-CoA + Enzyme N6-(dihydrolipoyl)lysine. Succinyl-CoA + Enzyme N6-(dihydrolipoyl)lysine <=> CoA + [Dihydrolipoyllysine-residue succinyltransferase] S-succinyldihydrolipoyllysine (R02570, EC 2.3.1.61). Catalysed by 2-oxoglutarate dehydrogenase E2 component (dihydrolipoamide succinyltransferase): 103138695, dlst (103136158).
(6) Enzyme N6-(dihydrolipoyl)lysine <=> Enzyme N6-(lipoyl)lysine. Enzyme N6-(dihydrolipoyl)lysine + NAD+ <=> Enzyme N6-(lipoyl)lysine + NADH + H+ (R07618, EC 1.8.1.4). Catalysed by dihydrolipoyl dehydrogenase: dld (103149386).
(7) Succinyl-CoA <=> Succinate. GTP + Succinate + CoA <=> GDP + Orthophosphate + Succinyl-CoA (R00432, EC 6.2.1.4). Catalysed by succinyl-CoA synthetase alpha subunit: suclg1 (103137872); succinyl-CoA synthetase beta subunit: sucla2 (103130645), suclg2 (103152907). Alternatively: ITP + Succinate + CoA <=> IDP + Orthophosphate + Succinyl-CoA (R00727, EC 6.2.1.4). Catalysed by succinyl-CoA synthetase alpha subunit: suclg1; succinyl-CoA synthetase beta subunit: sucla2, suclg2.
(8) Succinate <=> Fumarate. Quinone + Succinate <=> Hydroquinone + Fumarate (R02164, EC 1.3.5.1). Catalysed by succinate dehydrogenase (ubiquinone) flavoprotein subunit: sdha (103140702); succinate dehydrogenase (ubiquinone) iron-sulfur subunit: sdhb (103130297), 103150475; succinate dehydrogenase (ubiquinone) cytochrome b560 subunit: sdhc (103137990); succinate dehydrogenase (ubiquinone) membrane anchor subunit: sdhd (103156788).
(9) Fumarate <=> (S)-Malate. (S)-Malate <=> Fumarate + H2O (R01082, EC 4.2.1.2). Catalysed by fumarate hydratase, class II: fh (103156877).
(10) (S)-Malate <=> Oxaloacetate. (S)-Malate + NAD+ <=> Oxaloacetate + NADH + H+ (R00342, EC 1.1.1.37). Catalysed by malate dehydrogenase: mdh1 (103150763), mdh1ab (103152461); malate dehydrogenase: 103136570, 103136730.

Pyruvate oxidation, pyruvate => acetyl-CoA (module M00307, complete in this genome)
(1) Pyruvate + Thiamin diphosphate => 2-(alpha-Hydroxyethyl)thiamine diphosphate. Pyruvate + Thiamin diphosphate <=> 2-(alpha-Hydroxyethyl)thiamine diphosphate + CO2 (R00014, EC 1.2.4.1). Catalysed by pyruvate dehydrogenase E1 component subunit alpha: 103130055, pdha1a (103141539); pyruvate dehydrogenase E1 component subunit beta: pdhb (103130802).
(2) 2-(alpha-Hydroxyethyl)thiamine diphosphate + Enzyme N6-(lipoyl)lysine <=> [Dihydrolipoyllysine-residue acetyltransferase] S-acetyldihydrolipoyllysine + Thiamin diphosphate (R03270, EC 1.2.4.1). Catalysed by pyruvate dehydrogenase E1 component subunit alpha: 103130055, pdha1a; pyruvate dehydrogenase E1 component subunit beta: pdhb.
(3) [Dihydrolipoyllysine-residue acetyltransferase] S-acetyldihydrolipoyllysine <=> Acetyl-CoA + Enzyme N6-(dihydrolipoyl)lysine. Acetyl-CoA + Enzyme N6-(dihydrolipoyl)lysine <=> CoA + [Dihydrolipoyllysine-residue acetyltransferase] S-acetyldihydrolipoyllysine (R02569, EC 2.3.1.12). Catalysed by pyruvate dehydrogenase E2 component (dihydrolipoyllysine-residue acetyltransferase): dlat (103141176).
- Alternative to steps 1-3: Pyruvate => Acetyl-CoA. Pyruvate + CoA + NAD+ <=> Acetyl-CoA + CO2 + NADH + H+ (R00209, EC 1.2.1.104). Catalysed by pyruvate dehydrogenase E1 component subunit alpha: 103130055, pdha1a; pyruvate dehydrogenase E1 component subunit beta: pdhb; dihydrolipoyl dehydrogenase: dld; pyruvate dehydrogenase E2 component (dihydrolipoyllysine-residue acetyltransferase): dlat.
(4) Enzyme N6-(dihydrolipoyl)lysine <=> Enzyme N6-(lipoyl)lysine. Reaction R07618 (dld), as in step 6 of module M00009.

Further reactions
- Acetyl-CoA + Oxaloacetate <=> Citrate. ATP + Citrate + CoA <=> ADP + Orthophosphate + Acetyl-CoA + Oxaloacetate (R00352, EC 2.3.3.8). Catalysed by ATP citrate (pro-S)-lyase: aclyb (103155717), aclya (103142184).
- Oxaloacetate => Phosphoenolpyruvate. GTP + Oxaloacetate <=> GDP + Phosphoenolpyruvate + CO2 (R00431, EC 4.1.1.32). Catalysed by phosphoenolpyruvate carboxykinase (GTP): pck2 (103135318), pck1 (103155729).
- Oxaloacetate => Phosphoenolpyruvate. ITP + Oxaloacetate <=> IDP + Phosphoenolpyruvate + CO2 (R00726, EC 4.1.1.32). Catalysed by phosphoenolpyruvate carboxykinase (GTP): pck2, pck1.
- Pyruvate => Oxaloacetate. ATP + Pyruvate + HCO3- <=> ADP + Orthophosphate + Oxaloacetate (R00344, EC 6.4.1.1). Catalysed by pyruvate carboxylase: pcxb (103129512).

Compounds on the reference map, across all species
Pyruvate; Acetyl-CoA; 2-Oxoglutarate; Oxaloacetate; Succinate; Thiamin diphosphate; Phosphoenolpyruvate; Succinyl-CoA; Fumarate; (S)-Malate; Citrate; Isocitrate; cis-Aconitate; 2-(alpha-Hydroxyethyl)thiamine diphosphate; Oxalosuccinate; 3-Carboxy-1-hydroxypropyl-ThPP; Enzyme N6-(lipoyl)lysine; Enzyme N6-(dihydrolipoyl)lysine; [Dihydrolipoyllysine-residue succinyltransferase] S-succinyldihydrolipoyllysine; [Dihydrolipoyllysine-residue acetyltransferase] S-acetyldihydrolipoyllysine

Modules complete in this genome
- Citrate cycle, first carbon oxidation, oxaloacetate => 2-oxoglutarate (M00010)
- Citrate cycle, second carbon oxidation, 2-oxoglutarate => oxaloacetate (M00011)
- Gluconeogenesis, oxaloacetate => fructose-6P (M00003)
- Citrate cycle (TCA cycle, Krebs cycle) (M00009)
- Pyruvate oxidation, pyruvate => acetyl-CoA (M00307)

Related pathways
- Glycolysis / Gluconeogenesis; Ascorbate and aldarate metabolism; Fatty acid biosynthesis; Fatty acid elongation; Fatty acid degradation; Oxidative phosphorylation; Arginine biosynthesis; Alanine, aspartate and glutamate metabolism; Valine, leucine and isoleucine degradation; Tyrosine metabolism; D-Amino acid metabolism; Glyoxylate and dicarboxylate metabolism
